Gut microbiome atlas model msp_0077: Phenylalanine, tyrosine and tryptophan biosynthesis
Organism: unclassified Lachnospiraceae (metagenomic species pangenome msp_0077)
18 reactions.
The model file names no subsystems; reactions are grouped by the subsystem or pathway that their identifiers have in BiGG, VMH, KEGG or MetaCyc, so a group may be only a fragment of its pathway.

reaction | equation | compartment | EC | gene rule | PMID
L-Serine hydro-lyase (adding indoleglycerol-phosphate) | L-Serine + indol → H2O + L-Tryptophan | cytosol | 4.2.1.20 | - | -
L-Arogenate hydro-lyase (decarboxylating) | H+ + Pretyrosine → H2O + CO2 + L-Phenylalanine | cytosol | 4.2.1.51, 4.2.1.91 | - | -
Phosphoenolpyruvate:D-erythrose-4-phosphate | H2O + Phosphoenolpyruvate + D-Erythrose4-phosphate → Phosphate + H+ + DAHP | cytosol | 2.5.1.54, 4.1.2.15 | - | -
2-Dehydro-3-deoxy-D-arabino-heptonate 7-phosphate phosphate-lyase | DAHP → Phosphate + H+ + 5-Dehydroquinate | cytosol | 4.2.3.4, 4.6.1.3 | - | -
3-Dehydroquinate hydro-lyase | 5-Dehydroquinate → H2O + 3-Dehydroshikimate | cytosol | 4.2.1.10 | - | -
Shikimate:NADP+ 5-oxidoreductase | NADP + Shikimate ⇌ NADPH + H+ + 3-Dehydroshikimate | cytosol | 1.1.1.25, 1.1.1.282 | - | -
(1S,2R)-1-C-(indol-3-yl)glycerol 3-phosphate | Glyceraldehyde3-phosphate + indol → Indoleglycerol phosphate | cytosol | 4.1.2.8, 4.2.1.20 | - | -
ATP:shikimate 3-phosphotransferase | ATP + Shikimate → ADP + 3-phosphoshikimate | cytosol | 2.7.1.71 | - | -
Phosphoenolpyruvate:3-phosphoshikimate | Phosphoenolpyruvate + 3-phosphoshikimate ⇌ Phosphate + H+ + 5-O--1-Carboxyvinyl-3-phosphoshikimate | cytosol | 2.5.1.19 | - | -
5-O-(1-Carboxyvinyl)-3-phosphoshikimate phosphate-lyase | 5-O--1-Carboxyvinyl-3-phosphoshikimate → Phosphate + H+ + Chorismate | cytosol | 4.2.3.5 | - | -
Chorismate pyruvate-lyase (amino-accepting) | NH3 + Chorismate → H2O + Pyruvate + H+ + Anthranilate | cytosol | 4.1.3.27 | - | -
N-(5-Phospho-D-ribosyl)anthranilate:pyrophosphate | Anthranilate + PRPP → PPi + N-5-phosphoribosyl-anthranilate | cytosol | 2.4.2.18 | - | -
N-(5-Phospho-beta-D-ribosyl)anthranilate ketol-isomerase | N-5-phosphoribosyl-anthranilate ⇌ 1-(2-carboxyphenylamino)-1-deoxyribulose 5-phosphate | cytosol | 5.3.1.24 | - | -
1-(2-Carboxyphenylamino)-1-deoxy-D-ribulose-5-phosphate | H+ + 1-(2-carboxyphenylamino)-1-deoxyribulose 5-phosphate → H2O + CO2 + Indoleglycerol phosphate | cytosol | 4.1.1.48 | - | -
Chorismate pyruvate-lyase (amino-accepting) | L-Glutamine + Chorismate → Pyruvate + L-Glutamate + H+ + Anthranilate | cytosol | 4.1.3.27 | - | -
Chorismate pyruvatemutase | Chorismate → Prephenate | cytosol | 5.4.99.5 | - | -
Prephenate hydro-lyase (decarboxylating) | H+ + Prephenate → H2O + CO2 + Phenylpyruvate | cytosol | 4.2.1.51, 4.2.1.91 | - | -
Prephenate:NAD+ oxidoreductase(decarboxylating) | NAD + Prephenate → NADH + CO2 + p-hydroxyphenylpyruvate | cytosol | 1.3.1.12, 1.3.1.43, 1.3.1.52 | - | -